A KEGG organism pathway
Organism: Rhynchophorus ferrugineus (red palm weevil) (Eukaryotes > Animals > Insects > Coleoptera)
The steps and any description are KEGG's general ones. This genome's genes are matched to them by orthology.

Genes
AMPdeam (143200652): AMP deaminase [K01490; EC 3.5.4.6]
143192182: sodium/potassium-transporting ATPase subunit alpha [K01539; EC 7.2.2.13]
Atpalpha (143195669): sodium/potassium-transporting ATPase subunit alpha [K01539; EC 7.2.2.13]
DAAM (143204545): dishevelled associated activator of morphogenesis [K04512]
Tsp (143195179): (RefSeq) thrombospondin [K04659]
wb (143202390): laminin, alpha 1/2 [K05637]
143193295: actin, cytoplasmic [K05692]
143194020: actin-5C [K05692]
143198225: actin, muscle [K05692]
143199063: actin, muscle-like [K05692]
Vinc (143192837): vinculin [K05700]
mys (143190041): (RefSeq) position-specific antigen beta subunit myospheroid isoform X1 [K05719]
dia (143193501): diaphanous 2 [K05741]
alpha-Spec (143195240): spectrin alpha, non-erythrocytic (fodrin) [K06114]
kst (143190147): spectrin beta, non-erythrocytic 1/4/5 [K06115]
beta-Spec (143191393): spectrin beta, non-erythrocytic 1/4/5 [K06115]
Col4a1 (143202219): collagen type IV alpha [K06237]
vkg (143202220): collagen type IV alpha [K06237]
143197307: agrin [K06254]
Dg (143195981): dystroglycan 1 [K06265]
rhea (143195331): talin [K06271]
143196493: integrin alpha 9 [K06585]
143192436: fibrillin 1 [K06825]
Ndg (143205267): nidogen (entactin) [K06826]
143200859: collagen type IX alpha [K08131]
143198798: ankyrin-2 [K09255]
Mlp84B (143192736): (RefSeq) muscle LIM protein at 84B isoform X1 [K09377]
zip (143206781): myosin heavy chain 9/10/11/14 [K10352]
cpa (143196143): (RefSeq) F-actin-capping protein subunit alpha [K10364]
cpb (143204016): (RefSeq) F-actin-capping protein subunit beta [K10365]
tmod (143191598): tropomodulin [K10370]
Tm1 (143196704): tropomyosin 1 [K10373]
Tm2 (143196707): tropomyosin 1 [K10373]
Scgdelta (143204672): delta-sarcoglycan [K12563]
Scgbeta (143191015): beta-sarcoglycan [K12566]
MnM (143197892): (RefSeq) myomesin and myosin binding protein isoform X1 [K12567; EC 2.7.11.1]
143197062: fibulin 1/2 [K17307]
Mhc (143205181): myosin heavy chain 6/7 [K17751]
Msp300 (143199416): uncharacterized protein LOC143199416 isoform X1 [K19326]
LBR (143190085): (RefSeq) lamin B receptor [K19532; EC 1.3.1.70]
143204300: sarcospan [K22194]
143196592: fibrillin 2/3 [K23342]
Frl (143199515): formic-like protein [K23957]
form3 (143206647): inverted formin-2 [K23958]
143197865: beta-syntrophin [K24064]
Scgalpha (143199393): epsilon-sarcoglycan [K27061]
Tmem43 (143192603): transmembrane protein 43 [K27488]

The pathway described above: Cytoskeleton in muscle cells - Rhynchophorus ferrugineus (red palm weevil)
KEGG pathway rfg04820
Class: Cellular Processes > Cell motility
